Organism: Streptomyces dioscori. Proteins placed by automatic annotation (unreviewed entries).

Member: aldose 1-epimerase (EC 5.1.3.3). Genes: C6Y14_22325 (A0A2P8Q4M6)
  alpha-D-glucose = beta-D-glucose [RHEA:10264]

Pathway: hexose metabolism (carbohydrate metabolism) in Streptomyces dioscori.
